External stimuli response > light > UV-A/blue light > cryptochrome-mediated photoperception > CRY cryptochrome photoreceptor
Cyanidioschyzon merolae, MapMan bin assignment (Mercator4 X4, Ensembl Plants 39)

Identifier: 26.1.2.1.1
Parent bin: External stimuli response > light > UV-A/blue light > cryptochrome-mediated photoperception

Genes assigned to this bin (3):
- CYME_CMH274C (probable DNA photolyase)
- CYME_CMM076C (probable cryptochrome)
- CYME_CMQ453C (probable cryptochrome)
